EMBL GEMs Proteiniclasticum ruminis DSM 24773: Pyruvate metabolism
Organism: Proteiniclasticum ruminis DSM 24773
10 reactions and 14 genes.
The model file names no subsystems; reactions are grouped by the subsystem or pathway that their identifiers have in BiGG, VMH, KEGG or MetaCyc, so a group may be only a fragment of its pathway.

- Acetate + ATP ⇌ Acetyl phosphate + ADP in the cytosol. Acetate kinase (EC 2.7.2.15), encoded by WP_031572785.1.
- Acetyl-CoA + Phosphate ⇌ Acetyl phosphate + Coenzyme A in the cytosol. Phosphotransacetylase (EC 2.3.1.8), encoded by WP_031572787.1 or WP_031577259.1.
- Acetate + ATP + Coenzyme A → Acetyl-CoA + AMP + Diphosphate in the cytosol. Acetyl-CoA synthetase (EC 6.2.1.1), no gene assigned.
- Acetaldehyde + Coenzyme A + Nicotinamide adenine dinucleotide ⇌ Acetyl-CoA + H+ + Nicotinamide adenine dinucleotide - reduced in the cytosol. Acetaldehyde dehydrogenase (acetylating) (EC 1.2.1.10), encoded by WP_036909590.1 or WP_081827612.1 or (WP_031576681.1 and WP_051651706.1).
- Acetol + H+ + Nicotinamide adenine dinucleotide phosphate - reduced → (S)-Propane-1,2-diol + Nicotinamide adenine dinucleotide phosphate in the cytosol. Aldose reductase (acetol), no gene assigned.
- L-Lactate ⇌ D-Lactate in the cytosol. Lactate racemase (EC 5.1.2.1), no gene assigned.
- H+ + Oxaloacetate → CO2 + Pyruvate in the cytosol. Oxaloacetate decarboxylase (EC 4.1.1.3), encoded by WP_036909387.1 or (WP_031577489.1 and WP_036909387.1).
- Coenzyme A + Pyruvate → Acetyl-CoA + Formate in the cytosol. Pyruvate formate lyase (EC 2.3.1.54), encoded by WP_031573294.1 or (WP_031573294.1 and WP_074542577.1).
- Acetaldehyde + H+ + Nicotinamide adenine dinucleotide - reduced → Ethanol + Nicotinamide adenine dinucleotide in the cytosol. Alcohol dehydrogenase  reverse rxn  acetaldehyde   ethanol (EC 1.1.1.71), encoded by WP_031577340.1.
- Ethanol + Nicotinamide adenine dinucleotide ⇌ Acetaldehyde + H+ + Nicotinamide adenine dinucleotide - reduced in the cytosol. Alcohol dehydrogenase (ethanol) (EC 1.1.1.71), encoded by WP_031576676.1 or WP_031577340.1 or WP_031577857.1 or WP_081827612.1.